EMBL GEMs Treponema primitia ZAS 1: NAD Metabolism
Organism: Treponema primitia ZAS 1
3 reactions and 3 genes.
The model file names no subsystems; reactions are grouped by the subsystem or pathway that their identifiers have in BiGG, VMH, KEGG or MetaCyc, so a group may be only a fragment of its pathway.

1. Nicotinate-mononucleotide adenylyltransferase (NADS2), EC 6.3.5.1
   ATP + Deamino-NAD+ + L-Glutamine + H2O => AMP + L-Glutamate + H+ + NAD+ + Diphosphate  (cytosol)
   Genes: WP_010260227.1

2. Nicotinamide ribonucleotide phosphohydrolase (NMNHYD), EC 3.1.3.5
   H2O + NMN => Phosphate + N Ribosylnicotinamide C11H15N2O5  (cytosol)
   Genes: WP_010253527.1

3. Purine nucleoside phosphorylase (PNP), EC 2.4.2.1
   Phosphate + N Ribosylnicotinamide C11H15N2O5 <=> H+ + Nicotinamide + Alpha-D-Ribose 1-phosphate  (cytosol)
   Genes: WP_010256375.1

Genes: WP_010260227.1, WP_010253527.1, WP_010256375.1